Organism: Solanum lycopersicum
Source: TomatoCyc table of 20230103 (computationally predicted pathway/genome database)

Reaction steps:
1. prenyl diphosphate + an adenosine37 in tRNA => N6-(3-methylbut-2-en-1-yl)-adenosine37 in tRNA + diphosphate (EC 2.5.1.75)
   enzyme: tRNA dimethylallyltransferase, encoded by Solyc04g007240.1, Solyc08g061750.1, Solyc11g020370.1, Solyc11g020390.1, Solyc11g020420.1, Solyc11g027937.2, Solyc11g066960.3, Solyc11g160670.1, Solyc11g160790.1, Solyc12g014190.2
2. N6-(3-methylbut-2-en-1-yl)-adenosine37 in tRNA + dioxygen + a reduced two electron carrier => cis-hydroxy-prenyl-tRNA + H2O + an oxidized electron carrier
   no enzyme is linked to this step in the database
3. cis-hydroxy-prenyl-tRNA => cis-zeatin riboside monophosphate
   no enzyme is linked to this step in the database
4. cis-zeatin riboside monophosphate + H2O => cis-zeatin riboside + phosphate
   no enzyme is linked to this step in the database
5. cis-zeatin riboside + H2O => D-ribofuranose + cis-zeatin
   no enzyme is linked to this step in the database

Genes (10): IPT2, Solyc08g061750, Solyc11g020370, Solyc11g020390, Solyc11g020420, Solyc11g027937, IPT5, Solyc11g160670, Solyc11g160790, Solyc12g014190

Pathway name: cis-zeatin biosynthesis

Identifier: PWY-2781
Synonyms: cis-cytokinins biosynthesis; tRNA-dependent cytokinin biosynthesis
Pathway class: Cytokinin Biosynthesis
Linked pathways: cis-zeatin -> cytokinin-O-glucosides biosynthesis; prenyl diphosphate -> mevalonate pathway I (eukaryotes and bacteria)
Evidence in the reference record: experimental
References: PMID 14726522, 11999372

Summary (from the reference record of this pathway):
General Information: cytokinins have profound physiological roles in plants, e.g. promotion of cell division, release of lateral buds from apical dominance, and delay of senescence. The biological activity of cytokinins have long been studied. However, the uncertainty persists as to how different classes of cytokinins play different roles in plant development. The main form of cytokinin in plant cytoplasmic prenylated-tRNAs is cis-zeatin. Although cis-zeatins can sometimes be found in plants in the tRNA-free form [PMID 12228609], and even be the predominant form of cytokinins in the species Cicer arietinum [PMID 9701607], the physiological relevance of cis-hydroxylated cytokinins remains unclear. Indeed, in plants, it has been shown that cis-cytokinins have only low activity. The most biologically-relevant cytokinins have a trans-hydroxylated N6 side-chain. With the uncovered existence of a zeatin cis-trans isomerase [PMID 12231873] came the postulate that cis-type cytokinins could contribute to the synthesis of trans-type cytokinins. This possibility is however thought to be improbable [PMID 14726522]. In Arabidopsis thaliana the trans-type cytokinins are synthesized in plastids from DMAPP precursors originating from the plastidic methylerythritol (MEP) pathway (see trans-zeatin biosynthesis), conversely the cis-type cytokinins are synthesized through prenylation of tRNA molecules in the cytosol using DMAPP precursors originating from the cytosolic mevalonate (MVA) pathway. Key Notes on the Enzymes: so far only one enzyme has been characterized for the tRNA-dependent cytokinin biosynthesis in Arabidopsis. The tRNA isopentenyltransferase activity of the enzyme encoded by IPT2 was demonstrated by heterologous expression of the gene in yeast [PMID 11999372]. To date no enzyme able to catalyze the stereo-specific hydroxylation of the isoprene side chain has been found and it is not known whether this hydroxylation step occurs after pentenylation of the tRNA adenine using DMAPP as a substrate or whether an hydroxylated analogue of DMAPP could give cis-zeatin-tRNA directly [PMID 11999372].
